Organism: Chenopodium quinoa
Source: MapMan bin assignment (PLAZA 5.0)

Cyclin component (2):
- AUR62005165
- LOC110736891 (cyclin-H1-1-like)

Component (1):
- LOC110702967 (cyclin-dependent kinase D-1-like)

Scaffolding component TFB3 (2):
- LOC110721901 (RNA polymerase II transcription factor B subunit 3-like)
- LOC110715840 (uncharacterized LOC110715840)

MapMan bin: RNA biosynthesis > RNA polymerase II-dependent transcription > transcription initiation > TFIIh basal transcription factor complex > CAK kinase module
Identifier: 15.3.3.5.2
Parent bin: RNA biosynthesis > RNA polymerase II-dependent transcription > transcription initiation > TFIIh basal transcription factor complex
Child terms with annotated genes: RNA biosynthesis > RNA polymerase II-dependent transcription > transcription initiation > TFIIh basal transcription factor complex > CAK kinase module > cyclin component (2); RNA biosynthesis > RNA polymerase II-dependent transcription > transcription initiation > TFIIh basal transcription factor complex > CAK kinase module > cyclin-dependent kinase component (1); RNA biosynthesis > RNA polymerase II-dependent transcription > transcription initiation > TFIIh basal transcription factor complex > CAK kinase module > scaffolding component TFB3 (2)
